Organism: Bifidobacterium callitrichidarum. Proteins placed by automatic annotation (unreviewed entries).

Member: aconitate hydratase (EC 4.2.1.3); 2-methylisocitrate dehydratase (EC 4.2.1.99). Genes: acnA (DF196_10070, A0A2U2N3V7)
  citrate = D-threo-isocitrate [RHEA:10336]
  (2S,3R)-3-hydroxybutane-1,2,3-tricarboxylate = 2-methyl-cis-aconitate + H2O [RHEA:17941]
Member: 3-isopropylmalate dehydratase (EC 4.2.1.33). Genes: leuC (DF196_04905, A0A2U2NAU2)
  (2R,3S)-3-isopropylmalate = (2S)-2-isopropylmalate [RHEA:32287]

Pathway: propanoate degradation (organic acid metabolism) in Bifidobacterium callitrichidarum.
